# Mismatch repair - Curtobacterium aetherium
KEGG pathway cuf03430
Organism: Curtobacterium aetherium (Prokaryotes > Bacteria > Actinomycetota > Curtobacterium)
Projected from a reference pathway through KEGG orthologs, so not all of it need apply to this organism.
Only part of this genome's gene assignments is listed here.
Class: Genetic Information Processing > Replication and repair

DNA mismatch repair (MMR) is a highly conserved biological pathway that plays a key role in maintaining genomic stability. MMR corrects DNA mismatches generated during DNA replication, thereby preventing mutations from becoming permanent in dividing cells. MMR also suppresses homologous recombination and was recently shown to play a role in DNA damage signaling. Defects in MMR are associated with genome-wide instability, predisposition to certain types of cancer including HNPCC, resistance to certain chemotherapeutic agents, and abnormalities in meiosis and sterility in mammalian systems. The Escherichia coli MMR pathway has been extensively studied and is well characterized. In E. coli, the mismatch-activated MutS-MutL-ATP complex licenses MutH to incise the nearest unmethylated GATC sequence. UvrD and an exonuclease generate a gap. This gap is filled by pol III and DNA ligase. The GATC sites are then methylated by Dam. Several human MMR proteins have been identified based on their homology to E. coli MMR proteins. These include human homologs of MutS and MutL. Although E. coli MutS and MutL proteins are homodimers, human MutS and MutL homologs are heterodimers. The role of hemimethylated dGATC sites as a signal for strand discrimination is not conserved from E. coli to human. Human MMR is presumed to be nick-directed in vivo, and is thought to discriminate daughter and template strands using a strand-specific nick.

Genes
  ligA (KM842_08665): DNA ligase (NAD+) [K01972; EC 6.5.1.2]
  dnaE (KM842_06695): DNA polymerase III subunit alpha [K02337; EC 2.7.7.7]
  dnaN (KM842_13350): DNA polymerase III subunit beta [K02338; EC 2.7.7.7]
  KM842_09120: DNA polymerase III subunit epsilon [K02342; EC 2.7.7.7]
  KM842_14865: UvrD-helicase domain-containing protein [K03657; EC 5.6.2.4]
